Pathway: Selenocompound metabolism - Macaca fascicularis (crab-eating macaque)
KEGG pathway mcf00450
Organism: Macaca fascicularis (crab-eating macaque) (Eukaryotes > Animals > Mammals > Primates)
Derived from the reference map by orthology, which does not show that the pathway is active here.
Class: Metabolism > Metabolism of other amino acids

## Reactions
  L-Selenocysteine => L-Alanine + Hydrogen selenide. L-Selenocysteine + Reduced acceptor <=> Hydrogen selenide + L-Alanine + Acceptor (R03599, EC 4.4.1.16). Catalysed by selenocysteine lyase: SCLY (102135683).
  Hydrogen selenide => Selenophosphoric acid. ATP + Hydrogen selenide + H2O <=> AMP + Selenophosphoric acid + Orthophosphate (R03595, EC 2.7.9.3). Catalysed by selenide, water dikinase: 102124455, SEPHS1 (102125681).
  O-Phosphoseryl-tRNA(Sec) + Selenophosphoric acid => L-Selenocysteinyl-tRNA(Sec). O-Phosphoseryl-tRNA(Sec) + Selenophosphoric acid + H2O <=> L-Selenocysteinyl-tRNA(Sec) + 2 Orthophosphate (R08224, EC 2.9.1.2). Catalysed by O-phospho-L-seryl-tRNASec:L-selenocysteinyl-tRNA synthase: SEPSECS (102132029).
  Dimethyl selenide <=> Trimethylselenonium. S-Adenosyl-L-methionine + Dimethyl selenide <=> S-Adenosyl-L-homocysteine + Trimethylselenonium (R09370, EC 2.1.1.96). Catalysed by methyltransferase: INMT (102139220).
  Selenate => Adenylyl selenate. ATP + Selenate <=> Diphosphate + Adenylyl selenate (R04929, EC 2.7.7.4). Catalysed by 3'-phosphoadenosine 5'-phosphosulfate synthase: PAPSS2 (102131728), PAPSS1 (102135193).
  Se-Methyl-L-selenocysteine => Methaneselenol. Se-Methyl-L-selenocysteine + H2O <=> Pyruvate + Ammonia + Methaneselenol (R09366, EC 4.4.1.1, 4.4.1.13). Catalysed by kynurenine---oxoglutarate transaminase / cysteine-S-conjugate beta-lyase / glutamine---phenylpyruvate transaminase: KYAT3 (101925086), KYAT1 (102142392); cystathionine gamma-lyase: CTH (102117863).
  Se-Methyl-L-selenocysteine => Methylselenopyruvate. Se-Methyl-L-selenocysteine + 4-Methylthio-2-oxobutanoic acid <=> Methylselenopyruvate + L-Methionine (R09373, EC 2.6.1.-). Catalysed by kynurenine---oxoglutarate transaminase / cysteine-S-conjugate beta-lyase / glutamine---phenylpyruvate transaminase: KYAT3, KYAT1.
  L-Selenocystathionine => Selenohomocysteine. L-Selenocystathionine + H2O <=> Selenohomocysteine + Ammonia + Pyruvate (R04941, EC 4.4.1.13). Catalysed by kynurenine---oxoglutarate transaminase / cysteine-S-conjugate beta-lyase / glutamine---phenylpyruvate transaminase: KYAT3, KYAT1.
  Selenohomocysteine => L-Selenomethionine. Selenohomocysteine + 5-Methyltetrahydropteroyltri-L-glutamate <=> L-Selenomethionine + Tetrahydropteroyltri-L-glutamate (R09365, EC 2.1.1.13). Catalysed by 5-methyltetrahydrofolate--homocysteine methyltransferase: MTR (102134491).
  L-Selenomethionine => Methaneselenol. L-Selenomethionine + H2O <=> Methaneselenol + Ammonia + 2-Oxobutanoate (R04770, EC 4.4.1.1). Catalysed by cystathionine gamma-lyase: CTH.
  L-Selenomethionine => Selenomethionyl-tRNA(Met). ATP + L-Selenomethionine + tRNA(Met) <=> AMP + Diphosphate + Selenomethionyl-tRNA(Met) (R04773, EC 6.1.1.10). Catalysed by methionyl-tRNA synthetase: MARS2 (102116639), MARS1 (102133270).
  Selenite => Hydrogen selenide. Hydrogen selenide + 3 NADP+ + 3 H2O <=> Selenite + 3 NADPH + 5 H+ (R03596, EC 1.8.1.9). Catalysed by thioredoxin reductase (NADPH): TXNRD1 (102122910), TXNRD3 (102140994), TXNRD2 (102146500).
  L-Seryl-tRNA(Sec) => O-Phosphoseryl-tRNA(Sec). L-Seryl-tRNA(Sec) + ATP <=> O-Phosphoseryl-tRNA(Sec) + ADP (R08223, EC 2.7.1.164). Catalysed by O-phosphoseryl-tRNA(Sec) kinase: PSTK (101864845).
  Methylselenic acid => Methaneselenol. 2 NADPH + 2 H+ + Methylselenic acid <=> 2 NADP+ + 2 H2O + Methaneselenol (R09372, EC 1.8.1.9). Catalysed by thioredoxin reductase (NADPH): TXNRD1, TXNRD3, TXNRD2.
